A KEGG organism pathway
Organism: Lethenteron reissneri (Far Eastern brook lamprey) (Eukaryotes > Animals > other Vertebrates > Jawless fishes)
Derived from the reference map by orthology, which does not show that the pathway is active here.

[Interactions and regulation (reference wiring, genes placed by orthology)]
NFS1 activates MPST.
MPST activates MOCS3.
NFS1 activates MOCS3.
URM1 activates MOCS3.
133343789 [MOCS2B] binds MOCS3 and MOCS2.

[Genes]
MPST (133345153): 3-mercaptopyruvate sulfurtransferase [K01011; EC 2.8.1.1, 2.8.1.2]
133343789: molybdopterin synthase catalytic subunit-like [K03635; EC 2.8.1.12]
NFS1 (133350819): cysteine desulfurase [K04487; EC 2.8.1.7]
MOCS3 (133347094): adenylyltransferase and sulfurtransferase MOCS3 [K11996; EC 2.7.7.80, 2.8.1.11]
URM1 (133341837): ubiquitin related modifier 1 [K12161]
133357927: cytoplasmic tRNA 2-thiolation protein 2-like [K14169]
MOCS2 (133343790): molybdopterin synthase sulfur carrier subunit [K21232]

Name of this pathway: Sulfur relay system - Lethenteron reissneri (Far Eastern brook lamprey)
KEGG pathway lrj04122
Class: Genetic Information Processing > Folding, sorting and degradation

Ubiquitin and ubiquitin-like proteins (Ubls) are signalling messengers that control many cellular functions, such as cell proliferation, apoptosis, and DNA repair. It is suggested that Ub-protein modification evolved from prokaryotic sulfurtransfer systems. Molybdenum cofactor (Moco) and thiamin are sulfur-containing cofactors whose biosynthesis includes a key sulfur transfer step that uses unique sulfur carrier proteins, MoaD and ThiS. Ubiquitin, MoaD, and ThiS are all structurally related proteins whose C-termini are activated through adenylation by homologous E1-like enzymes. s2T biosynthesis may share similar chemistry with Moco and thiamin synthesis. In Saccharomyces cerevisiae, Urm1 and Uba4 function as part of a ubl protein conjugation system, though they have sequence homology to bacterial sulfur-transfer enzymes and the ability to function in sulfur transfer.
